Peptidoglycan biosynthesis in uncultured Gardnerella sp.
Subsystem of 293424.8 (emmamglass/bacterialvaginosis_interactions), a genome-scale metabolic model of uncultured Gardnerella sp.. It holds 8 reactions and 7 genes.
The model file names no subsystems; reactions are grouped by the subsystem or pathway that their identifiers have in BiGG, VMH, KEGG or MetaCyc, so a group may be only a fragment of its pathway.
Identifiers like avc:NCTC10951_01946 are KEGG genes, often of other species, which seem to stand in for this genome's matching genes.

1. Undecaprenyl-diphosphate phosphohydrolase (rxn03901_c), EC 3.6.1.27
   Bactoprenyl diphosphate + H2O -> Phosphate + 2 H+ + Undecaprenylphosphate  (cytosol)
   Genes: avc:NCTC10951_01946 or lol:LACOL_0653

2. Udpmurac(Oyl-L-Ala-D-Gamma-Glu-L-Lys-D-Ala-D-Ala):Undecaprenyl-Phosphate Phospho-N-Acetylmuramoyl-Pentapeptide-Transferase (rxn03903_c), EC 2.7.8.13
   UDPMurAc(oyl-L-Ala-D-gamma-Glu-L-Lys-D-Ala-D-Ala) + Undecaprenylphosphate <-> MurAc(oyl-L-Ala-D-gamma-Glu-L-Lys-D-Ala-D-Ala)-diphospho- undecaprenol + UMP  (cytosol)
   Genes: gva:HMPREF0424_1104

3. Udp-N-Acetylmuramoyl-L-Alanyl-Gamma-D-Glutamyl-Meso-2,6-Diaminopimeloyl-D-Alanyl-D-Alanine:Undecaprenyl-Phosphate Phospho-N-Acetylmuramoyl-Pentapeptide-Transferase (rxn03904_c), EC 2.7.8.13
   Undecaprenylphosphate + UDP-N-acetylmuramoyl-L-alanyl-D-glutamyl-6-carboxy-L-lysyl-D-alanyl- D-alanine <-> UMP + Undecaprenyl-diphospho-N-acetylmuramoyl-L-alanyl-D-glutamyl-meso-2-6-diaminopimeloyl-D-alanyl-D-alanine  (cytosol)
   Genes: gva:HMPREF0424_1104

4. Udp-N-Acetyl-D-Glucosamine:Undecaprenyl-Diphospho-N-Acetylmuramoyl-L-Alanyl-Gamma-D-Glutamyl-Meso-2,6-Diaminopimeloyl-D-Alanyl-D-Alanine 4-Beta-N-Acetylglucosaminlytransferase (rxn03408_c), EC 2.4.1.227
   Undecaprenyl-diphospho-N-acetylmuramoyl-L-alanyl-D-glutamyl-meso-2-6-diaminopimeloyl-D-alanyl-D-alanine + UDP-N-acetylglucosamine <-> Undecaprenyl-diphospho-N-acetylmuramoyl--N-acetylglucosamine-L-ala-D-glu-meso-2-6-diaminopimeloyl-D-ala-D-ala + UDP  (cytosol)
   Genes: lxy:O159_16300 or gva:HMPREF0424_1101

5. Udp-N-Acetyl-D-Glucosamine:N-Acetyl-Alpha-D-Muramyl(Oyl-L-Ala-Gamma-D-Glu-L-Lys-D-Ala-D-Ala)-Diphosphoundecaprenol 4-Beta-N-Acetylglucosaminlytransferase (rxn03933_c), EC 2.4.1.227
   MurAc(oyl-L-Ala-D-gamma-Glu-L-Lys-D-Ala-D-Ala)-diphospho- undecaprenol + UDP-N-acetylglucosamine <-> Undecaprenyl-diphospho-N-acetylmuramoyl-(N-acetylglucosamine)-L-alanyl-gamma-D-glutamyl-L-lysyl-D-alanyl-D-alanine + UDP  (cytosol)
   Genes: lxy:O159_16300 or gva:HMPREF0424_1101

6. Udp-N-Acetylmuramoyl-L-Alanyl-D-Glutamyl-L-Lysine:Alanyl-D-Alanine Ligase (Adp-Forming) (rxn03140_c), EC 6.3.2.10
   UDP-N-acetylmuramoyl-L-alanyl-D-glutamyl-L-lysine + ATP + Ala-Ala <-> UDP-N-acetylmuramoyl-L-alanyl-D-glutamyl-L-lysyl-D-alanyl-D-alanine + ADP + Phosphate + H+  (cytosol)
   Genes: gvh:HMPREF9231_1087 or slac:SKTS_14590

7. UDP-N-acetylmuramoyl-L-alanyl-D-glutamate:L-lysine ligase (rxn02010_c), EC 6.3.2.7
   ATP + L-Lysine + UDP-N-acetylmuramoyl-L-alanyl-D-glutamate -> UDP-N-acetylmuramoyl-L-alanyl-gamma-D-glutamyl-L-lysine + ADP + Phosphate + H+  (cytosol)

8. UDP-N-acetylmuramoyl-L-alanyl-D-glutamyl-L-lysine:alanyl-D-alanine (rxn03141_c), EC 6.3.2.10
   UDP-N-acetylmuramoyl-L-alanyl-gamma-D-glutamyl-L-lysine + ATP + Ala-Ala -> UDPMurAc(oyl-L-Ala-D-gamma-Glu-L-Lys-D-Ala-D-Ala) + ADP + Phosphate + H+  (cytosol)

Genes: lxy:O159_16300, gva:HMPREF0424_1101, avc:NCTC10951_01946, lol:LACOL_0653, gvh:HMPREF9231_1087, slac:SKTS_14590, gva:HMPREF0424_1104